Organism: Knoellia koreensis. Proteins placed by automatic annotation (unreviewed entries).

Sub-pathway: L-glutamate from L-proline
Step 1 of 2: proline dehydrogenase (EC 1.5.5.2). Genes: HJG52_16605 (A0A849HLR4)
  L-proline + a quinone = (S)-1-pyrroline-5-carboxylate + a quinol + H(+) [RHEA:23784]
Step 2 of 2: L-glutamate gamma-semialdehyde dehydrogenase (EC 1.2.1.88). Genes: pruA (HJG52_09855, A0A849HFW0)
  L-glutamate 5-semialdehyde + NAD(+) + H2O = L-glutamate + NADH + 2 H(+) [RHEA:30235]

Pathway: L-proline degradation into L-glutamate (amino-acid degradation) in Knoellia koreensis.
